Polypeptide chain elongation in Helicobacter anseris

Class: Protein biosynthesis. Proteins placed by automatic annotation (unreviewed entries).

Other members. Genes: efp (CQA57_03460, A0A3D8JAA5)
